# Lysine biosynthesis - Solanum lycopersicum (tomato)
KEGG pathway sly00300
Organism: Solanum lycopersicum (tomato) (Eukaryotes > Plants > Eudicots > Nightshade family)
Projected from a reference pathway through KEGG orthologs, so not all of it need apply to this organism.
Class: Metabolism > Amino acid metabolism

[Lysine biosynthesis, DAP aminotransferase pathway, aspartate => lysine (module M00527, complete in this genome)]
(1) L-Aspartate => 4-Phospho-L-aspartate. ATP + L-Aspartate <=> ADP + 4-Phospho-L-aspartate (R00480, EC 2.7.2.4). Catalysed by aspartate kinase: 101258399; bifunctional aspartokinase / homoserine dehydrogenase 1: 101258465, 101264587.
(2) 4-Phospho-L-aspartate => L-Aspartate 4-semialdehyde. L-Aspartate 4-semialdehyde + Orthophosphate + NADP+ <=> 4-Phospho-L-aspartate + NADPH + H+ (R02291, EC 1.2.1.11). Catalysed by aspartate-semialdehyde dehydrogenase: 101258686.
(3) L-Aspartate 4-semialdehyde => (2S,4S)-4-Hydroxy-2,3,4,5-tetrahydrodipicolinate. L-Aspartate 4-semialdehyde + Pyruvate <=> (2S,4S)-4-Hydroxy-2,3,4,5-tetrahydrodipicolinate + H2O (R10147, EC 4.3.3.7). Catalysed by 4-hydroxy-tetrahydrodipicolinate synthase: 101250089, 101250558.
(4) (2S,4S)-4-Hydroxy-2,3,4,5-tetrahydrodipicolinate => 2,3,4,5-Tetrahydrodipicolinate. 2,3,4,5-Tetrahydrodipicolinate + NAD+ + H2O <=> (2S,4S)-4-Hydroxy-2,3,4,5-tetrahydrodipicolinate + NADH + H+ (R04198, EC 1.17.1.8). Catalysed by 4-hydroxy-tetrahydrodipicolinate reductase: 101253321. Alternatively: 2,3,4,5-Tetrahydrodipicolinate + NADP+ + H2O <=> (2S,4S)-4-Hydroxy-2,3,4,5-tetrahydrodipicolinate + NADPH + H+ (R04199, EC 1.17.1.8). Catalysed by 4-hydroxy-tetrahydrodipicolinate reductase: 101253321.
(5) 2,3,4,5-Tetrahydrodipicolinate <=> LL-2,6-Diaminoheptanedioate. LL-2,6-Diaminoheptanedioate + 2-Oxoglutarate <=> 2,3,4,5-Tetrahydrodipicolinate + L-Glutamate + H2O (R07613, EC 2.6.1.83). Catalysed by LL-diaminopimelate aminotransferase: 101252842, 101252192.
(6) LL-2,6-Diaminoheptanedioate <=> meso-2,6-Diaminoheptanedioate (R02735, EC 5.1.1.7). Catalysed by diaminopimelate epimerase: 101246955.
(7) meso-2,6-Diaminoheptanedioate => L-Lysine. meso-2,6-Diaminoheptanedioate <=> L-Lysine + CO2 (R00451, EC 4.1.1.20). Catalysed by diaminopimelate decarboxylase: 101249215.

[Further reactions]
  L-Homoserine <=> L-Aspartate 4-semialdehyde. L-Homoserine + NAD+ <=> L-Aspartate 4-semialdehyde + NADH + H+ (R01773, EC 1.1.1.3). Catalysed by bifunctional aspartokinase / homoserine dehydrogenase 1: 101258465, 101264587.
  L-Homoserine <=> L-Aspartate 4-semialdehyde. L-Homoserine + NADP+ <=> L-Aspartate 4-semialdehyde + NADPH + H+ (R01775, EC 1.1.1.3). Catalysed by bifunctional aspartokinase / homoserine dehydrogenase 1: 101258465, 101264587.

[Modules complete in this genome]
  Lysine biosynthesis, DAP aminotransferase pathway, aspartate => lysine (M00527)
